Protein biosynthesis > translation initiation > Pre-Initiation Complex (PIC) module > eIF3 mRNA-to-PIC binding complex > component eIF3e
Musa acuminata, MapMan bin assignment (PLAZA 5.0)

Identifier: 17.4.1.3.5
Parent bin: Protein biosynthesis > translation initiation > Pre-Initiation Complex (PIC) module > eIF3 mRNA-to-PIC binding complex

Genes assigned to this bin (1):
- Ma07_g22840
